# RNA biosynthesis > transcriptional regulation > NIN-like  transcription factor superfamily > transcription factor (RKD)

Organism: Musa acuminata
Source: MapMan bin assignment (PLAZA 5.0)

Genes assigned to this bin (5):
Ma03_g07760, Ma04_g08650, Ma04_g16480, Ma08_g13900, Ma08_g31120

Identifier: 15.5.6.1
Parent bin: RNA biosynthesis > transcriptional regulation > NIN-like  transcription factor superfamily
